Organism: Wenyingzhuangia fucanilytica CZ1127, genome GCF_001697185.1 (Bacteroidota); 6 of 11 orthologous groups of one pathway present.

- Gdh, Glucose 1-dehydrogenase (COG1063; EC 1.1.1.47): AXE80_RS01090 (WP_068824074.1, 706 aa), AXE80_RS01620 (WP_068824176.1, 338 aa), AXE80_RS06970 (WP_068825740.1, 336 aa)
  (1) D-glucose + NADP(+) = D-glucono-1,5-lactone + NADPH + H(+). (2) D-glucose + NAD(+) = D-glucono-1,5-lactone + NADH + H(+)
- GntF, Gluconate kinase (COG1070; EC 2.7.1.12): AXE80_RS06180 (WP_068825448.1, 461 aa), AXE80_RS08930 (WP_068826458.1, 436 aa), AXE80_RS09320 (WP_068826610.1, 494 aa)
  D-gluconate + ATP = 6-phospho-D-gluconate + ADP + H(+)
- Gad, Gluconate dehydratase (COG4948; EC 4.2.1.39): AXE80_RS01650 (WP_068824182.1, 364 aa), AXE80_RS10135 (WP_068828845.1, 382 aa), AXE80_RS10505 (WP_068827053.1, 344 aa)
  D-gluconate = 2-dehydro-3-deoxy-D-gluconate + H2O
- CutA, Glyceraldehyde dehydrogenase large chain (COG1529; EC 1.2.99.8): AXE80_RS13975 (WP_068828450.1, 712 aa)
  D-glyceraldehyde + A + H2O = (R)-glycerate + AH2 + H(+)
- CutC, Glyceraldehyde dehydrogenase small chain (COG2080; EC 1.2.99.8): AXE80_RS13970 (WP_068828447.1, 155 aa)
  D-glyceraldehyde + A + H2O = (R)-glycerate + AH2 + H(+)
- GckA, Glycerate 2-kinase (COG2379; EC 2.7.1.165): AXE80_RS14005 (WP_068828459.1, 383 aa)
  (R)-glycerate + ATP = (2R)-2-phosphoglycerate + ADP + H(+)
Not found in this genome: Gld (COG2303), Gnl (COG3386), GntK (COG3265), CutB (COG1319), GarK (COG1929)

Pathway or system: Non-phosphorylated Entner-Doudoroff pathway.
